Folate biosynthesis - Helicobacter bizzozeronii
KEGG pathway hbi00790
Organism: Helicobacter bizzozeronii (Prokaryotes > Bacteria > Campylobacterota > Helicobacter)
Derived from the reference map by orthology, which does not show that the pathway is active here.
Class: Metabolism > Metabolism of cofactors and vitamins

## PreQ1 biosynthesis, GTP => 7-Aminomethyl-7-deazaguanine (module M00988, complete in this genome)
1) GTP => Formamidopyrimidine nucleoside triphosphate. GTP + H2O <=> Formamidopyrimidine nucleoside triphosphate (R00428, EC 3.5.4.16). Catalysed by GTP cyclohydrolase IA: HBZC1_03110; GTP cyclohydrolase I: HBZC1_02360.
2) Formamidopyrimidine nucleoside triphosphate => 2,5-Diaminopyrimidine nucleoside triphosphate. Formamidopyrimidine nucleoside triphosphate + H2O <=> 2,5-Diaminopyrimidine nucleoside triphosphate + Formate (R05046, EC 3.5.4.16). Catalysed by GTP cyclohydrolase IA: HBZC1_03110; GTP cyclohydrolase I: HBZC1_02360.
3) 2,5-Diaminopyrimidine nucleoside triphosphate <=> 2,5-Diamino-6-(5'-triphosphoryl-3',4'-trihydroxy-2'-oxopentyl)-amino-4-oxopyrimidine (R05048, EC 3.5.4.16). Catalysed by GTP cyclohydrolase IA: HBZC1_03110; GTP cyclohydrolase I: HBZC1_02360.
4) 2,5-Diamino-6-(5'-triphosphoryl-3',4'-trihydroxy-2'-oxopentyl)-amino-4-oxopyrimidine => 7,8-Dihydroneopterin 3'-triphosphate. 7,8-Dihydroneopterin 3'-triphosphate + H2O <=> 2,5-Diamino-6-(5'-triphosphoryl-3',4'-trihydroxy-2'-oxopentyl)-amino-4-oxopyrimidine (R04639, EC 3.5.4.16). Catalysed by GTP cyclohydrolase IA: HBZC1_03110; GTP cyclohydrolase I: HBZC1_02360.
5) 7,8-Dihydroneopterin 3'-triphosphate => 6-Carboxy-5,6,7,8-tetrahydropterin. 7,8-Dihydroneopterin 3'-triphosphate + H2O <=> 6-Carboxy-5,6,7,8-tetrahydropterin + Acetaldehyde + Triphosphate (R09959, EC 4.1.2.50). Catalysed by 6-pyruvoyltetrahydropterin/6-carboxytetrahydropterin synthase: HBZC1_05340.
6) 6-Carboxy-5,6,7,8-tetrahydropterin => 7-Carboxy-7-carbaguanine. 6-Carboxy-5,6,7,8-tetrahydropterin <=> 7-Carboxy-7-carbaguanine + Ammonia (R10002, EC 4.3.99.3). Catalysed by 7-carboxy-7-deazaguanine synthase: HBZC1_05350.
7) 7-Carboxy-7-carbaguanine => 7-Cyano-7-carbaguanine. 2 ATP + Ammonia + 7-Carboxy-7-carbaguanine <=> 2 AMP + 2 Diphosphate + 7-Cyano-7-carbaguanine (R09978, EC 6.3.4.20). Catalysed by 7-cyano-7-deazaguanine synthase: HBZC1_05090.
8) 7-Cyano-7-carbaguanine => 7-Aminomethyl-7-carbaguanine. 7-Aminomethyl-7-carbaguanine + 2 NADP+ <=> 7-Cyano-7-carbaguanine + 2 NADPH + 2 H+ (R07605, EC 1.7.1.13). Catalysed by 7-cyano-7-deazaguanine reductase: HBZC1_05770.

## Molybdenum cofactor biosynthesis, GTP => molybdenum cofactor (module M00880, complete in this genome)
1) GTP => (8S)-3',8-Cyclo-7,8-dihydroguanosine 5'-triphosphate. GTP + S-Adenosyl-L-methionine + Reduced acceptor <=> (8S)-3',8-Cyclo-7,8-dihydroguanosine 5'-triphosphate + 5'-Deoxyadenosine + L-Methionine + Acceptor (R09394, EC 4.1.99.22). Catalysed by GTP 3',8-cyclase: HBZC1_18290.
2) (8S)-3',8-Cyclo-7,8-dihydroguanosine 5'-triphosphate => Precursor Z. (8S)-3',8-Cyclo-7,8-dihydroguanosine 5'-triphosphate + H2O <=> Precursor Z + Diphosphate (R11372, EC 4.6.1.17). Catalysed by cyclic pyranopterin monophosphate synthase: HBZC1_07080.
3) Precursor Z => Molybdopterin. Precursor Z + 2 Thiocarboxy-[sulfur-carrier protein] <=> Molybdopterin + 2 Sulfur-carrier protein (R09395, EC 2.8.1.12). Catalysed by molybdopterin synthase catalytic subunit: HBZC1_07050.
4) Molybdopterin => Adenylated molybdopterin. ATP + Molybdopterin <=> Diphosphate + Adenylated molybdopterin (R09726, EC 2.7.7.75). Catalysed by molybdopterin adenylyltransferase: HBZC1_07070.
5) Adenylated molybdopterin => Molybdoenzyme molybdenum cofactor. Adenylated molybdopterin + Molybdate <=> Molybdoenzyme molybdenum cofactor + AMP + H2O (R09735, EC 2.10.1.1). Catalysed by molybdopterin molybdotransferase: HBZC1_06840.

## Further reactions
- 6-(Hydroxymethyl)-7,8-dihydropterin => 6-Hydroxymethyl-7,8-dihydropterin diphosphate. ATP + 6-(Hydroxymethyl)-7,8-dihydropterin <=> AMP + 6-Hydroxymethyl-7,8-dihydropterin diphosphate (R03503, EC 2.7.6.3). Catalysed by 2-amino-4-hydroxy-6-hydroxymethyldihydropteridine diphosphokinase: HBZC1_05710.
- 6-(Hydroxymethyl)-7,8-dihydropterin => Dihydropteroate. 6-(Hydroxymethyl)-7,8-dihydropterin + 4-Aminobenzoate <=> Dihydropteroate + H2O (R03066, EC 2.5.1.15). Catalysed by dihydropteroate synthase: HBZC1_13810.
- 6-Hydroxymethyl-7,8-dihydropterin diphosphate => Dihydropteroate. 6-Hydroxymethyl-7,8-dihydropterin diphosphate + 4-Aminobenzoate <=> Diphosphate + Dihydropteroate (R03067, EC 2.5.1.15). Catalysed by dihydropteroate synthase: HBZC1_13810.
- Dihydropteroate => Dihydrofolate. ATP + Dihydropteroate + L-Glutamate <=> ADP + Orthophosphate + Dihydrofolate (R02237, EC 6.3.2.12, 6.3.2.17). Catalysed by dihydrofolate synthase / folylpolyglutamate synthase: HBZC1_04690.
- GTP => 2,5-Diamino-6-(5-phospho-D-ribosylamino)pyrimidin-4(3H)-one. GTP + 4 H2O <=> Formate + 2,5-Diamino-6-(5-phospho-D-ribosylamino)pyrimidin-4(3H)-one + 2 Orthophosphate (R00425, EC 3.5.4.25). Catalysed by GTP cyclohydrolase II: HBZC1_07010; 3,4-dihydroxy 2-butanone 4-phosphate synthase / GTP cyclohydrolase II: HBZC1_11130.
- 7,8-Dihydroneopterin 3'-triphosphate => 6-Pyruvoyltetrahydropterin. 7,8-Dihydroneopterin 3'-triphosphate <=> 6-Pyruvoyltetrahydropterin + Triphosphate (R04286, EC 4.2.3.12). Catalysed by 6-pyruvoyltetrahydropterin/6-carboxytetrahydropterin synthase: HBZC1_05340.
- Tetrahydrofolate <=> THF-L-glutamate. ATP + Tetrahydrofolate + L-Glutamate <=> ADP + Orthophosphate + THF-L-glutamate (R00942, EC 6.3.2.17). Catalysed by dihydrofolate synthase / folylpolyglutamate synthase: HBZC1_04690.
- Molybdoenzyme molybdenum cofactor => Guanylyl molybdenum cofactor. Molybdoenzyme molybdenum cofactor + GTP <=> Guanylyl molybdenum cofactor + Diphosphate (R11581, EC 2.7.7.77). Catalysed by molybdenum cofactor guanylyltransferase: HBZC1_18270.
- THF-polyglutamate <=> THF-polyglutamate. ATP + THF-polyglutamate(n) + L-Glutamate <=> ADP + Orthophosphate + THF-polyglutamate(n+1) (R04241, EC 6.3.2.17). Catalysed by dihydrofolate synthase / folylpolyglutamate synthase: HBZC1_04690.

## Modules complete in this genome
- Molybdenum cofactor biosynthesis, GTP => molybdenum cofactor (M00880)
- PreQ1 biosynthesis, GTP => 7-Aminomethyl-7-deazaguanine (M00988)
